L-methionine biosynthesis via salvage pathway in Galemys pyrenaicus

Class: Amino-acid biosynthesis. Proteins placed by automatic annotation (unreviewed entries).

Sub-pathway: S-methyl-5-thio-alpha-D-ribose 1-phosphate from S-methyl-5'-thioadenosine (phosphorylase route)
Step 1 of 1: S-methyl-5'-thioadenosine phosphorylase (EC 2.4.2.28). Genes: MTAP (J0S82_010498, A0A8J6DFA0)
  S-methyl-5'-thioadenosine + phosphate = 5-(methylsulfanyl)-alpha-D-ribose 1-phosphate + adenine [RHEA:11852]

Sub-pathway: L-methionine from S-methyl-5-thio-alpha-D-ribose 1-phosphate
Step 1 of 6: S-methyl-5-thioribose-1-phosphate isomerase (EC 5.3.1.23). Genes: MRI1 (J0S82_001274, A0A8J6DUJ2)
  5-(methylsulfanyl)-alpha-D-ribose 1-phosphate = 5-(methylsulfanyl)-D-ribulose 1-phosphate [RHEA:19989]
Step 2 of 6: methylthioribulose 1-phosphate dehydratase (EC 4.2.1.109). Genes: APIP (J0S82_010421, A0A8J5ZZW6)
  5-(methylsulfanyl)-D-ribulose 1-phosphate = 5-methylsulfanyl-2,3-dioxopentyl phosphate + H2O [RHEA:15549]
Step 3 of 6: acireductone synthase (EC 3.1.3.77). Genes: ENOPH1 (J0S82_008532, A0A8J6A6F2)
  5-methylsulfanyl-2,3-dioxopentyl phosphate + H2O = 1,2-dihydroxy-5-(methylsulfanyl)pent-1-en-3-one + phosphate [RHEA:21700]
Step 5 of 6: acireductone dioxygenase (Ni(2+)-requiring) (EC 1.13.11.53); acireductone dioxygenase (Fe(2+)-requiring) (EC 1.13.11.54). Genes: ADI1 (J0S82_008889, A0A8J6DL95)
  1,2-dihydroxy-5-(methylsulfanyl)pent-1-en-3-one + O2 = 3-(methylsulfanyl)propanoate + CO + formate + 2 H(+) [RHEA:14161]
  1,2-dihydroxy-5-(methylsulfanyl)pent-1-en-3-one + O2 = 4-methylsulfanyl-2-oxobutanoate + formate + 2 H(+) [RHEA:24504]
